A KEGG organism pathway
Organism: Falco rusticolus (gyrfalcon) (Eukaryotes > Animals > Birds > Falconiformes)
Projected from a reference pathway through KEGG orthologs, so not all of it need apply to this organism.
Only part of this genome's gene assignments is listed here.

Reactions
  cis-4-Hydroxy-D-proline => 1-Pyrroline-4-hydroxy-2-carboxylate. cis-4-Hydroxy-D-proline + Oxygen <=> 1-Pyrroline-4-hydroxy-2-carboxylate + Hydrogen peroxide (R04221, EC 1.4.3.3). Catalysed by D-amino-acid oxidase: DAO (119142549).
  D-Ornithine => 5-Amino-2-oxopentanoic acid. D-Ornithine + H2O + Oxygen <=> 5-Amino-2-oxopentanoic acid + Ammonia + Hydrogen peroxide (R02457, EC 1.4.3.3). Catalysed by D-amino-acid oxidase: DAO.
  D-Arginine => 5-Guanidino-2-oxopentanoate. D-Arginine + H2O + Oxygen <=> 5-Guanidino-2-oxopentanoate + Ammonia + Hydrogen peroxide (R02923, EC 1.4.3.3). Catalysed by D-amino-acid oxidase: DAO.
  D-Glutamine => D-Glutamate. D-Glutamine + H2O <=> D-Glutamate + Ammonia (R01579, EC 3.5.1.2). Catalysed by glutaminase: GLS (119152597).
  D-Glutamate => 5-Oxo-D-proline. D-Glutamate <=> 5-Oxo-D-proline + H2O (R01583, EC 4.2.1.48). Catalysed by D-glutamate cyclase: DGLUCY (119151233).
  L-Serine <=> D-Serine (R00589, EC 5.1.1.18). Catalysed by serine racemase: SRR (119141707).
  D-Serine <=> Pyruvate. D-Serine <=> Pyruvate + Ammonia (R00221, EC 4.3.1.18). Catalysed by D-serine ammonia-lyase: 119147360.
  D-Proline => 1-Pyrroline-2-carboxylate. D-Proline + Oxygen <=> 1-Pyrroline-2-carboxylate + Hydrogen peroxide (R02894, EC 1.4.3.3). Catalysed by D-amino-acid oxidase: DAO.

The pathway described above: D-Amino acid metabolism - Falco rusticolus (gyrfalcon)
KEGG pathway frs00470
Class: Metabolism > Metabolism of other amino acids
